Galactose metabolism - Pseudescherichia vulneris
KEGG pathway pvj00052
Organism: Pseudescherichia vulneris (Prokaryotes > Bacteria > Enterobacteria > Pseudescherichia)
Derived from the reference map by orthology, which does not show that the pathway is active here.
Only part of this genome's gene assignments is listed here.
Class: Metabolism > Carbohydrate metabolism

Galactose degradation, Leloir pathway, galactose => alpha-D-glucose-1P (module M00632, complete in this genome)
1. D-Galactose <=> alpha-D-Galactose (R10619, EC 5.1.3.3). Catalysed by aldose 1-epimerase: galM (LMA04_05910).
2. alpha-D-Galactose => alpha-D-Galactose 1-phosphate. ATP + alpha-D-Galactose <=> ADP + alpha-D-Galactose 1-phosphate (R01092, EC 2.7.1.6). Catalysed by galactokinase: galK (LMA04_05905).
3. alpha-D-Galactose 1-phosphate + UDP-glucose <=> UDP-alpha-D-galactose + D-Glucose 1-phosphate. UDP-glucose + alpha-D-Galactose 1-phosphate <=> D-Glucose 1-phosphate + UDP-alpha-D-galactose (R00955, EC 2.7.7.12). Catalysed by UDPglucose--hexose-1-phosphate uridylyltransferase: galT (LMA04_05900).
4. UDP-alpha-D-galactose <=> UDP-glucose. UDP-glucose <=> UDP-alpha-D-galactose (R00291, EC 5.1.3.2). Catalysed by UDP-glucose 4-epimerase: galE (LMA04_05895).

Galactonate degradation, De Ley-Doudoroff pathway, galactonate => glycerate-3P (module M00552, complete in this genome)
1. D-Galactonate => 2-Dehydro-3-deoxy-D-galactonate. D-Galactonate <=> 2-Dehydro-3-deoxy-D-galactonate + H2O (R03033, EC 4.2.1.6). Catalysed by galactonate dehydratase: dgoD (LMA04_12270).
2. 2-Dehydro-3-deoxy-D-galactonate => 2-Dehydro-3-deoxy-6-phospho-D-galactonate. ATP + 2-Dehydro-3-deoxy-D-galactonate <=> ADP + 2-Dehydro-3-deoxy-6-phospho-D-galactonate (R03387, EC 2.7.1.58). Catalysed by 2-dehydro-3-deoxygalactonokinase: LMA04_12280.
3. 2-Dehydro-3-deoxy-6-phospho-D-galactonate => D-Glyceraldehyde 3-phosphate. 2-Dehydro-3-deoxy-6-phospho-D-galactonate <=> Pyruvate + D-Glyceraldehyde 3-phosphate (R01064, EC 4.1.2.21). Catalysed by 2-dehydro-3-deoxyphosphogalactonate aldolase: LMA04_12275.
4. D-Glyceraldehyde 3-phosphate => 3-Phospho-D-glyceroyl phosphate. D-Glyceraldehyde 3-phosphate + Orthophosphate + NAD+ <=> 3-Phospho-D-glyceroyl phosphate + NADH + H+ (R01061, EC 1.2.1.12). Catalysed by glyceraldehyde 3-phosphate dehydrogenase (phosphorylating): gapA (LMA04_03825), gap (LMA04_16610).
5. 3-Phospho-D-glyceroyl phosphate => 3-Phospho-D-glycerate. ATP + 3-Phospho-D-glycerate <=> ADP + 3-Phospho-D-glyceroyl phosphate (R01512, EC 2.7.2.3). Catalysed by phosphoglycerate kinase: pgk (LMA04_15755).

Further reactions
- D-Tagatose 6-phosphate <=> D-Tagatose 1,6-bisphosphate. D-Tagatose 6-phosphate + ATP <=> D-Tagatose 1,6-bisphosphate + ADP (R03236, EC 2.7.1.11). Catalysed by 6-phosphofructokinase 1: pfkA (LMA04_12840); 6-phosphofructokinase 2: pfkB (LMA04_03675).
- D-Tagatose 6-phosphate <=> D-Tagatose 1,6-bisphosphate. CTP + D-Tagatose 6-phosphate <=> CDP + D-Tagatose 1,6-bisphosphate (R03237, EC 2.7.1.11). Catalysed by 6-phosphofructokinase 1: pfkA; 6-phosphofructokinase 2: pfkB.
- D-Tagatose 6-phosphate <=> D-Tagatose 1,6-bisphosphate. UTP + D-Tagatose 6-phosphate <=> UDP + D-Tagatose 1,6-bisphosphate (R03238, EC 2.7.1.11). Catalysed by 6-phosphofructokinase 1: pfkA; 6-phosphofructokinase 2: pfkB.
- D-Tagatose 6-phosphate <=> D-Tagatose 1,6-bisphosphate. ITP + D-Tagatose 6-phosphate <=> IDP + D-Tagatose 1,6-bisphosphate (R03239, EC 2.7.1.11). Catalysed by 6-phosphofructokinase 1: pfkA; 6-phosphofructokinase 2: pfkB.
- D-Galactose <=> D-Tagatose (R13545, EC 5.3.1.4). Catalysed by L-arabinose isomerase: araA (LMA04_08745).
- Lactose => alpha-D-Glucose + D-Galactose. Lactose + H2O <=> alpha-D-Glucose + D-Galactose (R01678, EC 3.2.1.23). Catalysed by beta-galactosidase: LMA04_07370, lacZ (LMA04_09240).
- alpha-D-Glucose <=> alpha-D-Glucose 6-phosphate. ATP + alpha-D-Glucose <=> ADP + alpha-D-Glucose 6-phosphate (R01786, EC 2.7.1.2). Catalysed by glucokinase: glk (LMA04_18360).
- Galactan => D-Galactose. Galactan + H2O <=> D-Galactose + Galactan (R01105, EC 3.2.1.23). Catalysed by beta-galactosidase: LMA04_07370, lacZ.
- alpha-D-Galactosyl-(1->3)-1D-myo-inositol <=> D-Galactose + myo-Inositol. alpha-D-Galactosyl-(1->3)-1D-myo-inositol + H2O <=> myo-Inositol + D-Galactose (R01194, EC 3.2.1.22). Catalysed by alpha-galactosidase: LMA04_12750.
- Raffinose => Sucrose. Raffinose + H2O <=> D-Galactose + Sucrose (R01103, EC 3.2.1.22). Catalysed by alpha-galactosidase: LMA04_12750.
- Sucrose => D-Glucose + D-Fructose. Sucrose + H2O <=> D-Fructose + D-Glucose (R00801, EC 3.2.1.20, 3.2.1.26). Catalysed by alpha-glucosidase: LMA04_05530, malZ (LMA04_07665); beta-fructofuranosidase: LMA04_01935.
- Raffinose => Melibiose. Raffinose + H2O <=> Melibiose + D-Fructose (R02410, EC 3.2.1.26). Catalysed by beta-fructofuranosidase: LMA04_01935.
- Melibiose => D-Galactose + D-Glucose. Melibiose + H2O <=> D-Galactose + D-Glucose (R01101, EC 3.2.1.22). Catalysed by alpha-galactosidase: LMA04_12750.
- Stachyose => D-Galactose + Raffinose. Stachyose + H2O <=> Raffinose + D-Galactose (R03634, EC 3.2.1.22). Catalysed by alpha-galactosidase: LMA04_12750.
- Stachyose => D-Gal alpha 1->6D-Gal alpha 1->6D-Glucose. Stachyose + H2O <=> D-Gal alpha 1->6D-Gal alpha 1->6D-Glucose + D-Fructose (R03635, EC 3.2.1.26). Catalysed by beta-fructofuranosidase: LMA04_01935.
- D-Gal alpha 1->6D-Gal alpha 1->6D-Glucose => Melibiose + D-Galactose. D-Gal alpha 1->6D-Gal alpha 1->6D-Glucose + H2O <=> D-Galactose + Melibiose (R05549, EC 3.2.1.22). Catalysed by alpha-galactosidase: LMA04_12750.
- D-Glucose 1-phosphate <=> UDP-glucose. UTP + D-Glucose 1-phosphate <=> Diphosphate + UDP-glucose (R00289, EC 2.7.7.9). Catalysed by UTP--glucose-1-phosphate uridylyltransferase: galU (LMA04_01105), galF (LMA04_19840).
- D-Glucose 1-phosphate <=> alpha-D-Glucose 6-phosphate (R00959, EC 5.4.2.2). Catalysed by phosphoglucomutase: pgm (LMA04_06190).
- 3-beta-D-Galactosyl-sn-glycerol <=> Glycerol + D-Galactose. 3-beta-D-Galactosyl-sn-glycerol + H2O <=> D-Galactose + Glycerol (R01104, EC 3.2.1.22). Catalysed by alpha-galactosidase: LMA04_12750.
- Epimelibiose <=> D-Mannose + D-Galactose. Epimelibiose + H2O <=> D-Mannose + D-Galactose (R01329, EC 3.2.1.22). Catalysed by alpha-galactosidase: LMA04_12750.
- Melibiitol <=> D-Sorbitol + D-Galactose. Melibiitol + H2O <=> D-Sorbitol + D-Galactose (R02926, EC 3.2.1.22). Catalysed by alpha-galactosidase: LMA04_12750.

Modules complete in this genome
- Galactonate degradation, De Ley-Doudoroff pathway, galactonate => glycerate-3P (M00552)
- Galactose degradation, Leloir pathway, galactose => alpha-D-glucose-1P (M00632)
- UDP-Gal biosynthesis, Gal => UDP-Gal (M00554)
